Tyrosine metabolism - Daphnia pulex (common water flea)
KEGG pathway dpx00350
Organism: Daphnia pulex (common water flea) (Eukaryotes > Animals > other Arthropods > Crustaceans)
Projected from a reference pathway through KEGG orthologs, so not all of it need apply to this organism.
Class: Metabolism > Amino acid metabolism

[Tyrosine degradation, tyrosine => homogentisate (module M00044, complete in this genome)]
Step 1: L-Tyrosine <=> 3-(4-Hydroxyphenyl)pyruvate. L-Tyrosine + 2-Oxoglutarate <=> 3-(4-Hydroxyphenyl)pyruvate + L-Glutamate (R00734, EC 2.6.1.1, 2.6.1.5). Catalysed by tyrosine aminotransferase: DAPPUDRAFT_306563; aspartate aminotransferase, cytoplasmic: DAPPUDRAFT_308666; aspartate aminotransferase, mitochondrial: DAPPUDRAFT_114061.
Step 2: 3-(4-Hydroxyphenyl)pyruvate => Homogentisate. 3-(4-Hydroxyphenyl)pyruvate + Oxygen <=> Homogentisate + CO2 (R02521, EC 1.13.11.27). Catalysed by 4-hydroxyphenylpyruvate dioxygenase: DAPPUDRAFT_327131.
Step 3: Homogentisate => 4-Maleylacetoacetate. Homogentisate + Oxygen <=> 4-Maleylacetoacetate (R02519, EC 1.13.11.5). Catalysed by homogentisate 1,2-dioxygenase: DAPPUDRAFT_307928.
Step 4: 4-Maleylacetoacetate <=> 4-Fumarylacetoacetate (R03181, EC 5.2.1.2). Catalysed by maleylacetoacetate isomerase: DAPPUDRAFT_15523.
Step 5: 4-Fumarylacetoacetate => Acetoacetate + Fumarate. Acetoacetate + Fumarate <=> 4-Fumarylacetoacetate + H2O (R01364, EC 3.7.1.2). Catalysed by fumarylacetoacetase: DAPPUDRAFT_206552, DAPPUDRAFT_309296.

[Catecholamine biosynthesis, tyrosine => dopamine => noradrenaline => adrenaline (module M00042, partly present)]
Step 1: L-Tyrosine => 3,4-Dihydroxy-L-phenylalanine. Tetrahydrobiopterin + L-Tyrosine + Oxygen <=> 3,4-Dihydroxy-L-phenylalanine + Dihydrobiopterin + H2O (R01815, EC 1.14.16.2). Catalysed by tyrosine 3-monooxygenase: DAPPUDRAFT_323742.
Step 2: 3,4-Dihydroxy-L-phenylalanine => Dopamine. 3,4-Dihydroxy-L-phenylalanine <=> Dopamine + CO2 (R02080, EC 4.1.1.28). Catalysed by aromatic-L-amino-acid/L-tryptophan decarboxylase: DAPPUDRAFT_212927, DAPPUDRAFT_300121.
Step 3: Dopamine => L-Noradrenaline. Dopamine + 2 Ascorbate + Oxygen <=> L-Noradrenaline + 2 Monodehydroascorbate + H2O (R02535, EC 1.14.17.1). Catalysed by dopamine beta-monooxygenase: DAPPUDRAFT_1839.
Step 4: L-Noradrenaline => L-Adrenaline. Reaction R02533. No gene is listed for this step.

[Further reactions]
- L-Tyrosine => Tyramine. L-Tyrosine <=> Tyramine + CO2 (R00736, EC 4.1.1.28). Catalysed by aromatic-L-amino-acid/L-tryptophan decarboxylase: DAPPUDRAFT_212927, DAPPUDRAFT_300121.
- Tyramine => 4-Hydroxyphenylacetaldehyde. Tyramine + H2O + Oxygen <=> 4-Hydroxyphenylacetaldehyde + Ammonia + Hydrogen peroxide (R02382, EC 1.4.3.4). Catalysed by monoamine oxidase: DAPPUDRAFT_300978.
- 3-Fumarylpyruvate => Pyruvate + Fumarate. 3-Fumarylpyruvate + H2O <=> Fumarate + Pyruvate (R01085, EC 3.7.1.5). Catalysed by acylpyruvate hydrolase: DAPPUDRAFT_49587.
- 3-(4-Hydroxyphenyl)pyruvate <=> 2-Hydroxy-3-(4-hydroxyphenyl)propenoate (R03342, EC 5.3.2.1). Catalysed by phenylpyruvate tautomerase: DAPPUDRAFT_308977.
- Dopamine => 3,4-Dihydroxyphenylacetaldehyde. Dopamine + H2O + Oxygen <=> 3,4-Dihydroxyphenylacetaldehyde + Ammonia + Hydrogen peroxide (R04300, EC 1.4.3.4). Catalysed by monoamine oxidase: DAPPUDRAFT_300978.
- 3-Methoxytyramine => 3-Methoxy-4-hydroxyphenylacetaldehyde. 3-Methoxytyramine + H2O + Oxygen <=> 3-Methoxy-4-hydroxyphenylacetaldehyde + Hydrogen peroxide + Ammonia (R04890, EC 1.4.3.4). Catalysed by monoamine oxidase: DAPPUDRAFT_300978.
- L-Noradrenaline => 3,4-Dihydroxymandelaldehyde. L-Noradrenaline + H2O + Oxygen <=> 3,4-Dihydroxymandelaldehyde + Ammonia + Hydrogen peroxide (R02532, EC 1.4.3.4). Catalysed by monoamine oxidase: DAPPUDRAFT_300978.
- L-Normetanephrine => 3-Methoxy-4-hydroxyphenylglycolaldehyde. L-Normetanephrine + H2O + Oxygen <=> 3-Methoxy-4-hydroxyphenylglycolaldehyde + Ammonia + Hydrogen peroxide (R04893, EC 1.4.3.4). Catalysed by monoamine oxidase: DAPPUDRAFT_300978.
- L-Adrenaline => 3,4-Dihydroxymandelaldehyde. L-Adrenaline + H2O + Oxygen <=> 3,4-Dihydroxymandelaldehyde + Methylamine + Hydrogen peroxide (R02919, EC 1.4.3.4). Catalysed by monoamine oxidase: DAPPUDRAFT_300978.
- L-Metanephrine => 3-Methoxy-4-hydroxyphenylglycolaldehyde. L-Metanephrine + H2O + Oxygen <=> 3-Methoxy-4-hydroxyphenylglycolaldehyde + Hydrogen peroxide + Methylamine (R04894, EC 1.4.3.4). Catalysed by monoamine oxidase: DAPPUDRAFT_300978.
- 3,4-Dihydroxyphenylethyleneglycol <=> 3,4-Dihydroxymandelaldehyde. 3,4-Dihydroxyphenylethyleneglycol + NAD+ <=> 3,4-Dihydroxymandelaldehyde + NADH + H+ (R04880, EC 1.1.1.1). Catalysed by S-(hydroxymethyl)glutathione dehydrogenase / alcohol dehydrogenase: DAPPUDRAFT_118469, DAPPUDRAFT_230642, DAPPUDRAFT_230717, DAPPUDRAFT_301245, DAPPUDRAFT_315210.

[Other genes on the map]
- DAPPUDRAFT_188046: hypothetical protein [K22329; EC 4.1.1.25]
- DAPPUDRAFT_221579: hypothetical protein [K22329; EC 4.1.1.25]

[Modules complete in this genome]
- Tyrosine degradation, tyrosine => homogentisate (M00044)
